# Amino sugar and nucleotide sugar metabolism - Desulfurispirillum indicum
KEGG pathway din00520
Organism: Desulfurispirillum indicum (Prokaryotes > Bacteria > Chrysiogenota > Desulfurispirillum)
Derived from the reference map by orthology, which does not show that the pathway is active here.
Only part of this genome's gene assignments is listed here.
Class: Metabolism > Glycan biosynthesis and metabolism

UDP-MurNAc biosynthesis, Fru-6P => UDP-MurNAc (module M00995, complete in this genome)
(1) D-Fructose 6-phosphate => D-Glucosamine 6-phosphate. Reaction R00768.
(2) D-Glucosamine 6-phosphate <=> alpha-D-Glucosamine 1-phosphate. Reaction R02060.
(3) alpha-D-Glucosamine 1-phosphate => N-Acetyl-alpha-D-glucosamine 1-phosphate. Acetyl-CoA + alpha-D-Glucosamine 1-phosphate <=> CoA + N-Acetyl-alpha-D-glucosamine 1-phosphate (R05332, EC 2.3.1.157). Catalysed by bifunctional UDP-N-acetylglucosamine pyrophosphorylase / glucosamine-1-phosphate N-acetyltransferase: Selin_0717.
(4) N-Acetyl-alpha-D-glucosamine 1-phosphate => UDP-N-acetyl-alpha-D-glucosamine. UTP + N-Acetyl-alpha-D-glucosamine 1-phosphate <=> Diphosphate + UDP-N-acetyl-alpha-D-glucosamine (R00416, EC 2.7.7.23). Catalysed by bifunctional UDP-N-acetylglucosamine pyrophosphorylase / glucosamine-1-phosphate N-acetyltransferase: Selin_0717.
(5) UDP-N-acetyl-alpha-D-glucosamine => UDP-N-acetyl-3-(1-carboxyvinyl)-D-glucosamine. Phosphoenolpyruvate + UDP-N-acetyl-alpha-D-glucosamine <=> UDP-N-acetyl-3-(1-carboxyvinyl)-D-glucosamine + Orthophosphate (R00660, EC 2.5.1.7). Catalysed by UDP-N-acetylglucosamine 1-carboxyvinyltransferase: Selin_0276.
(6) UDP-N-acetyl-3-(1-carboxyvinyl)-D-glucosamine => UDP-N-acetylmuramate. UDP-N-acetylmuramate + NAD+ <=> UDP-N-acetyl-3-(1-carboxyvinyl)-D-glucosamine + NADH + H+ (R03191, EC 1.3.1.98). Catalysed by UDP-N-acetylmuramate dehydrogenase: Selin_0652. Alternatively: UDP-N-acetylmuramate + NADP+ <=> UDP-N-acetyl-3-(1-carboxyvinyl)-D-glucosamine + NADPH + H+ (R03192, EC 1.3.1.98). Catalysed by UDP-N-acetylmuramate dehydrogenase: Selin_0652.

GDP-Man biosynthesis, Man => GDP-Man (module M01015, partly present)
(1) D-Mannose => D-Mannose 6-phosphate. Reaction R01326.
(2) D-Mannose 6-phosphate <=> D-Mannose 1-phosphate (R01818, EC 5.4.2.8). Catalysed by phosphomannomutase / phosphoglucomutase: Selin_2216; mannose-1-phosphate guanylyltransferase / phosphomannomutase: Selin_0187.
(3) D-Mannose 1-phosphate <=> GDP-mannose. GTP + D-Mannose 1-phosphate <=> Diphosphate + GDP-mannose (R00885, EC 2.7.7.13). Catalysed by mannose-1-phosphate guanylyltransferase: Selin_0208, Selin_2467; mannose-1-phosphate guanylyltransferase / phosphomannomutase: Selin_0187.

Further reactions
  alpha-D-Glucose 6-phosphate <=> D-Glucose 1-phosphate. D-Glucose 1-phosphate <=> alpha-D-Glucose 6-phosphate (R00959, EC 5.4.2.2). Catalysed by phosphomannomutase / phosphoglucomutase: Selin_2216.
  UDP-N-acetyl-alpha-D-glucosamine <=> UDP-N-acetyl-D-galactosamine (R00418, EC 5.1.3.7). Catalysed by UDP-N-acetylglucosamine/UDP-N-acetyl-alpha-D-glucosaminouronate 4-epimerase: Selin_2274.
  alpha-D-Glucose 6-phosphate <=> beta-D-Fructose 6-phosphate (R02740, EC 5.3.1.9). Catalysed by glucose-6-phosphate isomerase: Selin_1312.
  alpha-D-Glucose 6-phosphate <=> D-Fructose 6-phosphate (R13199, EC 5.3.1.9). Catalysed by glucose-6-phosphate isomerase: Selin_1312.
  D-Glucose 1-phosphate => dTDP-glucose. dTTP + D-Glucose 1-phosphate <=> Diphosphate + dTDP-glucose (R02328, EC 2.7.7.24). Catalysed by glucose-1-phosphate thymidylyltransferase: Selin_2466.
  D-Mannose => D-Mannose 6-phosphate. Protein N(pi)-phospho-L-histidine + D-Mannose <=> Protein histidine + D-Mannose 6-phosphate (R02630, EC 2.7.1.191). Catalysed by mannose PTS system EIIA component: Selin_1893; mannose PTS system EIIAB component: Selin_1894; mannose PTS system EIIC component: Selin_1895; mannose PTS system EIID component: Selin_1896.

Modules complete in this genome
  UDP-GlcNAc biosynthesis, prokaryotes, Fru-6P => UDP-GlcNAc (M00909)
  UDP-MurNAc biosynthesis, Fru-6P => UDP-MurNAc (M00995)
